Organism: Lelliottia steviae LST-1, genome GCF_015209785.1 (Gammaproteobacteria); 1 of 12 orthologous groups of one pathway present.

- TadD, Flp/Tad pilus assembly pilotin TadD, contains TPR repeats (COG5010): INR88_RS00520 (WP_193988176.1, 832 aa), INR88_RS04315 (WP_193988561.1, 1270 aa), INR88_RS04625 (WP_062570547.1, 393 aa), INR88_RS12710 (WP_193987797.1, 512 aa)
Not found in this genome: CpaA (COG4960), CpaB (COG3745), CpaC (COG4964), CpaE (COG4963), CpaF (COG4962), Flp (COG3847), RcpB (COG6008), TadB (COG4965), TadC (COG2064), TadE (COG4961), TadF (COG6007)

Pathway or system: Flp/Tad pili.
